MapMan bin: Solute transport > primary active transport > V-type ATPase complex > membrane V0 subcomplex
Species: Arabidopsis thaliana
Database: MapMan bin assignment (MapMan store resource 532)
Identifier: 24.1.1.1
Parent bin: Solute transport > primary active transport > V-type ATPase complex
Child terms with annotated genes: Solute transport > primary active transport > V-type ATPase complex > membrane V0 subcomplex > subunit a (3); Solute transport > primary active transport > V-type ATPase complex > membrane V0 subcomplex > subunit c (7); Solute transport > primary active transport > V-type ATPase complex > membrane V0 subcomplex > subunit d (2); Solute transport > primary active transport > V-type ATPase complex > membrane V0 subcomplex > subunit e (2)

Solute transport > primary active transport > V-type ATPase complex > membrane V0 subcomplex > subunit a (3):
- VHA-A2 (vacuolar proton ATPase A2)
- VHA-A1 (vacuolar proton ATPase A1)
- VHA-A3 (vacuolar proton ATPase A3)

Solute transport > primary active transport > V-type ATPase complex > membrane V0 subcomplex > subunit c (7):
AT2G16510, AT2G25610, AT4G32530, AVA-P1, AVA-P2, AVA-P4, VHA-C3

Solute transport > primary active transport > V-type ATPase complex > membrane V0 subcomplex > subunit d (2):
- AT3G28710 (ATPase, V0/A0 complex, subunit C/D)
- AT3G28715 (ATPase, V0/A0 complex, subunit C/D)

Solute transport > primary active transport > V-type ATPase complex > membrane V0 subcomplex > subunit e (2):
- AT5G55290 (ATPase, V0 complex, subunit E)
- AT4G26710 (ATPase, V0 complex, subunit E)
